Pathway: Non-homologous end-joining - Chitinophaga sancti
KEGG pathway csac03450
Organism: Chitinophaga sancti (Prokaryotes > Bacteria > Bacteroidota > Chitinophaga)
Derived from the reference map by orthology, which does not show that the pathway is active here.
Class: Genetic Information Processing > Replication and repair

[Genes]
* SIO70_06140: Ku protein [K10979]
* ligD (SIO70_22240): non-homologous end-joining DNA ligase [K01971; EC 6.5.1.1]
* SIO70_22585: hypothetical protein [K01971; EC 6.5.1.1]
